EMBL GEMs Legionella wadsworthii DSM 21896 ATCC 33877: Glycolysis / Gluconeogenesis
Organism: Legionella wadsworthii DSM 21896 ATCC 33877
16 reactions and 21 genes.
The model file names no subsystems; reactions are grouped by the subsystem or pathway that their identifiers have in BiGG, VMH, KEGG or MetaCyc, so a group may be only a fragment of its pathway.

1. Alcohol dehydrogenase (ethanol, NADP), EC 1.1.1.1, 1.1.1.184, 1.1.1.2
   Ethanol + NADP+ ⇌ Acetaldehyde + H+ + NADPH  (cytosol)
   Genes: WP_031563778.1 or WP_031564261.1

2. Enolase, EC 4.2.1.11
   D-Glycerate 2-phosphate ⇌ H2O + Phosphoenolpyruvate  (cytosol)
   Genes: WP_031564474.1

3. Pyruvate kinase, EC 2.7.1.40
   ADP + H+ + Phosphoenolpyruvate → ATP + Pyruvate  (cytosol)
   Genes: WP_031565523.1 or WP_031566522.1

4. Pyruvate dehydrogenase, EC 2.3.1.12
   CoA + NAD+ + Pyruvate → Acetyl-CoA + CO2 + NADH  (cytosol)
   Genes: WP_031565633.1 and WP_031565635.1 and WP_031565636.1

5. Phosphoenolpyruvate synthase, EC 2.7.9.2
   ATP + H2O + Pyruvate → AMP + 2 H+ + Phosphoenolpyruvate + Phosphate  (cytosol)
   Genes: WP_031564954.1

6. Hexokinase (D-glucose:ATP), EC 2.7.1.2
   ATP + D-Glucose → ADP + D-Glucose 6-phosphate + H+  (cytosol)
   Genes: WP_031563478.1

7. Glucose-6-phosphate isomerase, EC 5.3.1.9
   D-Glucose 6-phosphate ⇌ D-Fructose 6-phosphate  (cytosol)
   Genes: WP_031567811.1

8. Phosphoglycerate mutase, EC 5.4.2.12
   D-Glycerate 2-phosphate ⇌ 3-Phospho-D-glycerate  (cytosol)
   Genes: WP_031563686.1 or WP_031563895.1 or WP_031564025.1 or WP_031566590.1

9. Phosphoglycerate kinase, EC 2.7.2.3
   3-Phospho-D-glycerate + ATP ⇌ 3-Phospho-D-glyceroyl phosphate + ADP  (cytosol)
   Genes: WP_031566520.1

10. Glyceraldehyde-3-phosphate dehydrogenase, EC 1.2.1.59
   Glyceraldehyde 3-phosphate + NAD+ + Phosphate ⇌ 3-Phospho-D-glyceroyl phosphate + H+ + NADH  (cytosol)
   Genes: WP_031566518.1

11. Triose-phosphate isomerase, EC 5.3.1.1
   Dihydroxyacetone phosphate ⇌ Glyceraldehyde 3-phosphate  (cytosol)
   Genes: WP_031567162.1

12. 1,4-alpha-glucan branching enzyme (glycogen -> bglycogen), EC 2.4.1.18
   Glycogen → Branching glycogen  (cytosol)
   Genes: WP_084157818.1

13. Glycogen phosphorylase, EC 2.4.1.1
   Branching glycogen + Phosphate → D-Glucose 1-phosphate  (cytosol)

14. Glucose-1-phosphate adenylyltransferase, EC 2.7.7.27
   ATP + D-Glucose 1-phosphate + H+ → ADPglucose + Diphosphate  (cytosol)
   Genes: WP_031567257.1

15. Glycogen synthase (ADPGlc), EC 2.4.1.21
   ADPglucose → ADP + Glycogen + H+  (cytosol)
   Genes: WP_031567431.1

16. Glycogen phosphorylase
   Glycogen + Phosphate → D-Glucose 1-phosphate  (cytosol)
   Genes: WP_084157818.1

Genes: WP_031563778.1, WP_031564261.1, WP_031564474.1, WP_031566518.1, WP_084157818.1, WP_031567431.1, WP_031567257.1, WP_031563478.1, WP_031565633.1, WP_031565635.1, WP_031565636.1, WP_031567811.1, WP_031566520.1, WP_031563686.1, WP_031563895.1, WP_031564025.1, WP_031566590.1, WP_031564954.1, WP_031565523.1, WP_031566522.1, WP_031567162.1